One subsystem of Chlorella Ohadii GEM (fayazsoleymani/c_ohadii_GEM), a genome-scale metabolic model of Chlorella ohadii: 4 reactions and 1 gene.

1. phosphatic acid phosphatase
   [GP1001] PA(16:0/18:0), prokaryotic + H2O -> [GL0201] DG(18:0/16:0), prokaryotic + phosphate  (chloroplast)
   Genes: KAI7840444.1

2. phosphatic acid phosphatase
   [GP1001] PA(18:0/18:1(9Z)) + H2O -> [GL0201] DG(18:0/18:1(9Z)) + phosphate  (endoplasmicReticulum)

3. phosphatic acid phosphatase
   [GP1001] PA(18:1(9Z)/18:1(9Z)) + H2O -> [GL0201] DG(18:1(9Z)/18:1(9Z)) + phosphate  (endoplasmicReticulum)

4. phosphatic acid phosphatase_cytoplasm
   H2O + [GP1001] PA(18:1(9Z)/18:1(9Z)) -> phosphate + [GL0201] DG(18:1(9Z)/18:1(9Z))  (cytoplasm) Closed in the default model.

Subsystem: diacylglycerol synthesis, endoplasmic reticulum